Organism: Mycolicibacterium hippocampi. Proteins placed by automatic annotation (unreviewed entries).

Sub-pathway: 4-amino-2-methyl-5-diphosphomethylpyrimidine from 5-amino-1-(5-phospho-D-ribosyl)imidazole
Step 2 of 3: hydroxymethylpyrimidine kinase (EC 2.7.1.49); phosphooxymethylpyrimidine kinase (EC 2.7.4.7). Genes: thiD (MHIP_16150, A0A7I9ZJD4), HLY00_5045 (A0A850Q023)
  4-amino-5-hydroxymethyl-2-methylpyrimidine + ATP = 4-amino-2-methyl-5-(phosphooxymethyl)pyrimidine + ADP + H(+) [RHEA:23096]
  4-amino-2-methyl-5-(phosphooxymethyl)pyrimidine + ATP = 4-amino-2-methyl-5-(diphosphooxymethyl)pyrimidine + ADP [RHEA:19893]

Sub-pathway: thiamine phosphate from 4-amino-2-methyl-5-diphosphomethylpyrimidine and 4-methyl-5-(2-phosphoethyl)-thiazole
Step 1 of 1: thiamine phosphate synthase (EC 2.5.1.3). Genes: thiE (MHIP_15930, A0A7I9ZJC5)
  2-[(2R,5Z)-2-carboxy-4-methylthiazol-5(2H)-ylidene]ethyl phosphate + 4-amino-2-methyl-5-(diphosphooxymethyl)pyrimidine + 2 H(+) = thiamine phosphate + CO2 + diphosphate [RHEA:47844]
  2-(2-carboxy-4-methylthiazol-5-yl)ethyl phosphate + 4-amino-2-methyl-5-(diphosphooxymethyl)pyrimidine + 2 H(+) = thiamine phosphate + CO2 + diphosphate [RHEA:47848]
  4-methyl-5-(2-phosphooxyethyl)-thiazole + 4-amino-2-methyl-5-(diphosphooxymethyl)pyrimidine + H(+) = thiamine phosphate + diphosphate [RHEA:22328]
Step 1 of 1: thiamine phosphate synthase (EC 2.5.1.3). Genes: thiE (HLY00_5017, A0A850PR31)
  2-(2-carboxy-4-methylthiazol-5-yl)ethyl phosphate + 4-amino-2-methyl-5-(diphosphooxymethyl)pyrimidine + 2 H(+) = thiamine phosphate + CO2 + diphosphate [RHEA:47848]
  4-methyl-5-(2-phosphooxyethyl)-thiazole + 4-amino-2-methyl-5-(diphosphooxymethyl)pyrimidine + H(+) = thiamine phosphate + diphosphate [RHEA:22328]
  2-[(2R,5Z)-2-carboxy-4-methylthiazol-5(2H)-ylidene]ethyl phosphate + 4-amino-2-methyl-5-(diphosphooxymethyl)pyrimidine + 2 H(+) = thiamine phosphate + CO2 + diphosphate [RHEA:47844]

Sub-pathway: thiamine diphosphate from thiamine phosphate
Step 1 of 1: thiamine-phosphate kinase (EC 2.7.4.16). Genes: thiL (MHIP_29250, A0A7I9ZN31), thiL (HLY00_3067, A0A850Q174)
  thiamine phosphate + ATP = thiamine diphosphate + ADP [RHEA:15913]

Not placed at a step:
Member: glycine oxidase (EC 1.4.3.19). Genes: thiO (MHIP_15940, A0A7I9ZJC3), HLY00_5018 (A0A850PRV7)
  glycine + O2 + H2O = glyoxylate + H2O2 + NH4(+) [RHEA:11532]
Member: phosphomethylpyrimidine synthase (EC 4.1.99.17). Genes: thiC (MHIP_16160, A0A7I9ZJW5)
  5-amino-1-(5-phospho-beta-D-ribosyl)imidazole + S-adenosyl-L-methionine = 4-amino-2-methyl-5-(phosphooxymethyl)pyrimidine + CO + 5'-deoxyadenosine + formate + L-methionine + 3 H(+) [RHEA:24840]
Member: thiazole synthase (EC 2.8.1.10). Genes: thiG (MHIP_15960, A0A7I9ZJU6), thiG (HLY00_5020, A0A850PRS4)
  [ThiS sulfur-carrier protein]-C-terminal-Gly-aminoethanethioate + 2-iminoacetate + 1-deoxy-D-xylulose 5-phosphate = [ThiS sulfur-carrier protein]-C-terminal Gly-Gly + 2-[(2R,5Z)-2-carboxy-4-methylthiazol-5(2H)-ylidene]ethyl phosphate + 2 H2O + H(+) [RHEA:26297]
Member: aminopyrimidine aminohydrolase (EC 3.5.99.2). Genes: MHIP_39860 (A0A7I9ZRX2), HLY00_2002 (A0A850PNW6)
  4-amino-5-aminomethyl-2-methylpyrimidine + H2O = 4-amino-5-hydroxymethyl-2-methylpyrimidine + NH4(+) [RHEA:31799]
  thiamine + H2O = 5-(2-hydroxyethyl)-4-methylthiazole + 4-amino-5-hydroxymethyl-2-methylpyrimidine + H(+) [RHEA:17509]

Pathway: thiamine diphosphate biosynthesis (cofactor biosynthesis) in Mycolicibacterium hippocampi.
